MapMan bin: Protein homeostasis > ubiquitin-proteasome system > ubiquitin-fold protein conjugation > ubiquitin conjugation (ubiquitylation) > ubiquitin-ligase E3 activities > RING-domain E3 ligase activities > RING-H2-class ligase activities > ubiquitin protein ligase (RIN)
Species: Allium sativum
Database: MapMan bin assignment (PLAZA 5.0)
Identifier: 19.2.2.1.4.3.3.5
Parent bin: Protein homeostasis > ubiquitin-proteasome system > ubiquitin-fold protein conjugation > ubiquitin conjugation (ubiquitylation) > ubiquitin-ligase E3 activities > RING-domain E3 ligase activities > RING-H2-class ligase activities

Genes assigned to this bin (1):
- Asa8G01901
